Pyridoxal 5'-phosphate salvage in Pseudoalteromonas denitrificans DSM 6059

Class: Cofactor metabolism. Proteins placed by automatic annotation (unreviewed entries).

Sub-pathway: pyridoxal 5'-phosphate from pyridoxine 5'-phosphate
Step 1 of 1: pyridoxal 5'-phosphate synthase (EC 1.4.3.5). Genes: pdxH (SAMN02745724_02480, A0A1I1LXS2)
  pyridoxine 5'-phosphate + O2 = pyridoxal 5'-phosphate + H2O2 [RHEA:15149]
  pyridoxamine 5'-phosphate + O2 + H2O = pyridoxal 5'-phosphate + H2O2 + NH4(+) [RHEA:15817]
